# Klebsiella aerogenes AR_0018

Carbohydrate-active enzymes of this genome, by CAZy family (locus or protein name [GenBank protein]).
Taxonomy ID: 548
Lineage: cellular organisms; Bacteria; Pseudomonadati; Pseudomonadota; Gammaproteobacteria; Enterobacterales; Enterobacteriaceae; Klebsiella
Glycoside Hydrolases (GH) in 66 proteins; GlycosylTransferases (GT) in 42 proteins; Polysaccharide Lyases (PL) in 1 proteins; Carbohydrate Esterases (CE) in 6 proteins; Carbohydrate-Binding Modules (CBM) in 13 proteins

GH1 (6): AM345_12365 [ATX87619.1]; AM345_19110 [ATX88882.1]; AM345_17875 [ATX88655.1]; AM345_21745 [ATX89362.1]; AM345_08880 [ATX86975.1]; AM345_20595 [ATX89150.1]
GH2 (2): AM345_12880 (LacZ) [ATX87714.1]; AM345_22735 [ATX89550.1]
GH3 (3): AM345_10670 [ATX87310.1]; AM345_17835 [ATX88647.1]; AM345_15730 [ATX88258.1]
GH4 (5): AM345_00365 [ATX85436.1]; AM345_00730 [ATX85502.1]; AM345_02965 [ATX85890.1]; AM345_15880 [ATX88287.1]; AM345_03660 [ATX86020.1]
GH8 (1): AM345_24835 [ATX90141.1]
GH13 (4): AM345_13245 [ATX87782.1]; AM345_03670 (TreC) [ATX86022.1]; AM345_17075 [ATX88512.1]; AM345_25090 [ATX89977.1]
GH18 (1): AM345_16060 [ATX88323.1]
GH18+CBM5 (2): AM345_07740 [ATX86779.1]; AM345_04805 [ATX86228.1]
GH19 (1): AM345_19905 [ATX89026.1]
GH19+CBM73 (1): AM345_05785 [ATX86416.1]
GH20 (1): AM345_03695 [ATX86026.1]
GH23 (5): AM345_19410 [ATX90111.1]; AM345_16430 [ATX88391.1]; AM345_04660 [ATX86201.1]; AM345_02715 [ATX85846.1]; AM345_22105 [ATX89432.1]
GH23+CBM50+CBM50 (1): AM345_05920 [ATX86436.1]
GH24 (1): AM345_24770 [ATX89920.1]
GH28 (1): AM345_19130 [ATX88886.1]
GH31 (2): AM345_00420 [ATX85447.1]; AM345_08905 [ATX86980.1]
GH32 (2): AM345_21240 [ATX89268.1]; AM345_09740 [ATX87135.1]
GH33 (1): AM345_12995 [ATX87734.1]
GH36 (1): AM345_23010 [ATX89603.1]
GH37 (2): AM345_24760 (TreF) [ATX89918.1]; AM345_16420 (TreA) [ATX88389.1]
GH39 (1): AM345_17500 [ATX90095.1]
GH43 (1): AM345_05410 [ATX86344.1]
GH43+CBM91 (1): AM345_15070 [ATX88133.1]
GH63 (1): AM345_22760 [ATX89555.1]
GH73 (1): AM345_09885 (FlgJ) [ATX87164.1]
GH77 (1): AM345_24255 [ATX89822.1]
GH88 (1): AM345_22230 [ATX89452.1]
GH102 (1): AM345_21065 [ATX89239.1]
GH103 (1): AM345_20515 [ATX90116.1]
GH104 (2): AM345_01915 [ATX85711.1]; AM345_15405 [ATX88198.1]
GH105 (2): AM345_19140 [ATX88888.1]; AM345_16915 [ATX88485.1]
GH108 (1): AM345_04795 [ATX86226.1]
GH154 (1): AM345_22240 [ATX89454.1]
GH186 (2): AM345_10460 (MdoG) [ATX87271.1]; AM345_14570 (MdoD) [ATX88039.1]
GHnc (2): AM345_25080 [ATX89976.1]; AM345_10625 [ATX87301.1]
GT1 (1): AM345_22200 [ATX89446.1]
GT2 (9): AM345_00110 [ATX85388.1]; AM345_10465 [ATX87272.1]; AM345_24845 (BcsA) [ATX89933.1]; AM345_00165 [ATX85398.1]; AM345_24545 [ATX89876.1]; AM345_06095 [ATX86468.1]; AM345_24620 [ATX89891.1]; AM345_00185 [ATX85402.1]; AM345_03015 (PgaC) [ATX85900.1]
GT4 (10): AM345_06085 [ATX86466.1]; AM345_17530 [ATX88591.1]; AM345_17445 [ATX88575.1]; AM345_17505 [ATX88586.1]; AM345_00150 [ATX89984.1]; AM345_00155 [ATX85396.1]; AM345_09660 [ATX87122.1]; AM345_06090 [ATX86467.1]; AM345_17525 [ATX88590.1]; AM345_17450 [ATX88576.1]
GT4+GT4 (1): AM345_17455 [ATX88577.1]
GT5 (1): AM345_24295 [ATX89830.1]
GT9 (3): AM345_00145 (RfaQ) [ATX85395.1]; AM345_00135 [ATX85393.1]; AM345_00140 [ATX85394.1]
GT19 (1): AM345_05765 [ATX86412.1]
GT20 (1): AM345_16935 [ATX88489.1]
GT26 (1): AM345_01285 [ATX85600.1]
GT28 (1): AM345_05310 (MurG) [ATX86324.1]
GT30 (1): AM345_00180 [ATX85401.1]
GT35 (2): AM345_24260 [ATX89823.1]; AM345_24290 [ATX89829.1]
GT51 (4): AM345_24115 [ATX89798.1]; AM345_05595 (MrcB) [ATX86379.1]; AM345_19260 [ATX88911.1]; AM345_23355 [ATX89664.1]
GT56 (1): AM345_01275 [ATX85598.1]
GT83 (1): AM345_24605 [ATX89888.1]
GT119 (2): AM345_05305 [ATX86323.1]; AM345_07960 [ATX86819.1]
GT120 (1): AM345_01280 [ATX85599.1]
GTnc (1): AM345_19870 [ATX89020.1]
PL22 (1): AM345_11220 [ATX87407.1]
CE4 (1): AM345_13480 [ATX87827.1]
CE4+GH153 (1): AM345_03020 (PgaB) [ATX85901.1]
CE8 (1): AM345_08600 [ATX86921.1]
CE9 (2): AM345_22995 (NagA) [ATX89600.1]; AM345_08125 [ATX86841.1]
CE11 (1): AM345_05340 (LpxC) [ATX86330.1]
CBM34+GH13 (1): AM345_06565 [ATX86559.1]
CBM48+GH13 (2): AM345_24310 [ATX89833.1]; AM345_24305 [ATX89832.1]
CBM50 (4): AM345_20825 [ATX89194.1]; AM345_16825 [ATX88468.1]; AM345_22260 [ATX89458.1]; AM345_21675 [ATX89348.1]
CBMnc (1): AM345_11575 [ATX87472.1]